Pathway: One carbon pool by folate - Brachybacterium huguangmaarense
KEGG pathway bhq00670
Organism: Brachybacterium huguangmaarense (Prokaryotes > Bacteria > Actinomycetota > Brachybacterium)
The steps and any description are KEGG's general ones. This genome's genes are matched to them by orthology.
Class: Metabolism > Metabolism of cofactors and vitamins

C1-unit interconversion, prokaryotes (module M00140, complete in this genome):
1) Tetrahydrofolate <=> 5,10-Methylenetetrahydrofolate. 5,10-Methylenetetrahydrofolate + Glycine + H2O <=> Tetrahydrofolate + L-Serine (R00945, EC 2.1.2.1). Catalysed by glycine hydroxymethyltransferase: BRM3_08300.
2) 5,10-Methylenetetrahydrofolate <=> 5,10-Methenyltetrahydrofolate. 5,10-Methylenetetrahydrofolate + NADP+ <=> 5,10-Methenyltetrahydrofolate + NADPH (R01220, EC 1.5.1.5). Catalysed by methylenetetrahydrofolate dehydrogenase (NADP+) / methenyltetrahydrofolate cyclohydrolase: BRM3_08305.
3) 5,10-Methenyltetrahydrofolate <=> 10-Formyltetrahydrofolate. 5,10-Methenyltetrahydrofolate + H2O <=> 10-Formyltetrahydrofolate + H+ (R01655, EC 3.5.4.9). Catalysed by methylenetetrahydrofolate dehydrogenase (NADP+) / methenyltetrahydrofolate cyclohydrolase: BRM3_08305.
4) 10-Formyltetrahydrofolate <=> Tetrahydrofolate. Tetrahydrofolate + Formate + ATP <=> ADP + Orthophosphate + 10-Formyltetrahydrofolate (R00943, EC 6.3.4.3). Catalysed by formate--tetrahydrofolate ligase: BRM3_06520.

Further reactions:
- Tetrahydrofolate <=> 5,10-Methylenetetrahydrofolate. [Protein]-S8-aminomethyldihydrolipoyllysine + Tetrahydrofolate <=> Dihydrolipoylprotein + 5,10-Methylenetetrahydrofolate + Ammonia (R04125, EC 2.1.2.10). Catalysed by glycine cleavage system T protein (aminomethyltransferase): gcvT (BRM3_14100).
- 5,10-Methylenetetrahydrofolate <=> Tetrahydrofolate. 5,10-Methylenetetrahydrofolate + dUMP + NADPH + H+ <=> Tetrahydrofolate + dTMP + NADP+ (R06613, EC 2.1.1.148). Catalysed by thymidylate synthase (FAD): thyX (BRM3_07685).
- 5,10-Methenyltetrahydrofolate => Folinic acid. Folinic acid <=> 5,10-Methenyltetrahydrofolate + H2O (R02300, EC 2.1.2.10). Catalysed by glycine cleavage system T protein (aminomethyltransferase): gcvT.
- 5,10-Methenyltetrahydrofolate => Tetrahydrofolate. 5'-Phosphoribosylglycinamide + 5,10-Methenyltetrahydrofolate + H2O <=> 5'-Phosphoribosyl-N-formylglycinamide + Tetrahydrofolate (R04326, EC 2.1.2.2). Catalysed by phosphoribosylglycinamide formyltransferase 1: purN (BRM3_00890).
- 10-Formyltetrahydrofolate => Tetrahydrofolate. 10-Formyltetrahydrofolate + H2O <=> Formate + Tetrahydrofolate (R00944, EC 3.5.1.10). Catalysed by formyltetrahydrofolate deformylase: purU (BRM3_12335).
- 10-Formyltetrahydrofolate => Tetrahydrofolate. L-Methionyl-tRNA + 10-Formyltetrahydrofolate <=> Tetrahydrofolate + N-Formylmethionyl-tRNA (R03940, EC 2.1.2.9). Catalysed by methionyl-tRNA formyltransferase: fmt (BRM3_11920).
- 10-Formyltetrahydrofolate <=> Tetrahydrofolate. 10-Formyltetrahydrofolate + 5'-Phosphoribosylglycinamide <=> Tetrahydrofolate + 5'-Phosphoribosyl-N-formylglycinamide (R04325, EC 2.1.2.2). Catalysed by phosphoribosylglycinamide formyltransferase 1: purN.
- 10-Formyltetrahydrofolate <=> Tetrahydrofolate. 10-Formyltetrahydrofolate + 1-(5'-Phosphoribosyl)-5-amino-4-imidazolecarboxamide <=> Tetrahydrofolate + 1-(5'-Phosphoribosyl)-5-formamido-4-imidazolecarboxamide (R04560, EC 2.1.2.3). Catalysed by phosphoribosylaminoimidazolecarboxamide formyltransferase / IMP cyclohydrolase: purH (BRM3_00885).

Modules complete in this genome:
- C1-unit interconversion, prokaryotes (M00140)
- Glycine cleavage system (M00621)
